NAD(+) biosynthesis in Lishizhenia tianjinensis

Class: Cofactor biosynthesis. Proteins placed by automatic annotation (unreviewed entries).

Sub-pathway: quinolinate from L-kynurenine
Step 1 of 3: kynurenine 3-monooxygenase (EC 1.14.13.9). Genes: kmo (SAMN05216474_2726, A0A1I7BE96)
  L-kynurenine + NADPH + O2 + H(+) = 3-hydroxy-L-kynurenine + NADP(+) + H2O [RHEA:20545]
Step 2 of 3: kynureninase (EC 3.7.1.3). Genes: kynU (SAMN05216474_2728, A0A1I7BE65)
  L-kynurenine + H2O = anthranilate + L-alanine + H(+) [RHEA:16813]
  3-hydroxy-L-kynurenine + H2O = 3-hydroxyanthranilate + L-alanine + H(+) [RHEA:25143]
Step 3 of 3: 3-hydroxyanthranilate 3,4-dioxygenase (EC 1.13.11.6). Genes: nbaC (SAMN05216474_2348, A0A1I7AWA2)
  3-hydroxyanthranilate + O2 = (2Z,4Z)-2-amino-3-carboxymuconate 6-semialdehyde [RHEA:17953]

Sub-pathway: nicotinate D-ribonucleotide from quinolinate
Step 1 of 1: nicotinate-nucleotide diphosphorylase (carboxylating) (EC 2.4.2.19). Genes: SAMN05216474_2973 (A0A1I7BPJ1)
  nicotinate beta-D-ribonucleotide + CO2 + diphosphate = quinolinate + 5-phospho-alpha-D-ribose 1-diphosphate + 2 H(+) [RHEA:12733]

Sub-pathway: deamido-NAD(+) from nicotinate D-ribonucleotide
Step 1 of 1: nicotinate-nucleotide adenylyltransferase (EC 2.7.7.18). Genes: nadD (SAMN05216474_1467, A0A1I6ZLZ1)
  nicotinate beta-D-ribonucleotide + ATP + H(+) = deamido-NAD(+) + diphosphate [RHEA:22860]

Sub-pathway: NAD(+) from deamido-NAD(+) (ammonia route)
Step 1 of 1: NAD(+) synthase (EC 6.3.1.5). Genes: SAMN05216474_3038 (A0A1I7BRX9)
  deamido-NAD(+) + NH4(+) + ATP = AMP + diphosphate + NAD(+) + H(+) [RHEA:21188]
